MUC2: predicted functional interactions
Reactome functional interaction network. Organism: Homo sapiens.

MUC2 has a predicted functional interaction (classifier score) with MUC4 (0.89), MUC6 (0.91).